Trav13n-1
Organism: Mus musculus (translated from human by orthology)
Identifier: A0A0G2JEU8

Regulation collected from pathway and interaction resources:
1. Foxp3 (Forkhead box protein P3) regulates transcription of Trav13n-1 [HTRIdb; PMID 20554955]